Pathway: Sulfur relay system - Companilactobacillus alimentarius
KEGG pathway lali04122
Organism: Companilactobacillus alimentarius (Prokaryotes > Bacteria > Bacilli > Companilactobacillus)
Derived from the reference map by orthology, which does not show that the pathway is active here.
Class: Genetic Information Processing > Folding, sorting and degradation

Ubiquitin and ubiquitin-like proteins (Ubls) are signalling messengers that control many cellular functions, such as cell proliferation, apoptosis, and DNA repair. It is suggested that Ub-protein modification evolved from prokaryotic sulfurtransfer systems. Molybdenum cofactor (Moco) and thiamin are sulfur-containing cofactors whose biosynthesis includes a key sulfur transfer step that uses unique sulfur carrier proteins, MoaD and ThiS. Ubiquitin, MoaD, and ThiS are all structurally related proteins whose C-termini are activated through adenylation by homologous E1-like enzymes. s2T biosynthesis may share similar chemistry with Moco and thiamin synthesis. In Saccharomyces cerevisiae, Urm1 and Uba4 function as part of a ubl protein conjugation system, though they have sequence homology to bacterial sulfur-transfer enzymes and the ability to function in sulfur transfer.

Interactions and regulation (reference wiring, genes placed by orthology):
* Key: -> activation, -| inhibition, => induced expression, =| repressed expression, --- binding, -+- dissociation, ..> indirect effect, -/- lost interaction, ... state change.
* LA20249_01560 [iscS]/LA20249_01720 [iscS] -> LA20249_01565 [thiI]

Genes:
* LA20249_01560: aminotransferase V [K04487; EC 2.8.1.7]
* LA20249_01720: cysteine desulfurase NifS [K04487; EC 2.8.1.7]
* LA20249_01730: tRNA 2-thiouridine(34) synthase MnmA [K00566; EC 2.8.1.13]
* LA20249_01565: tRNA 4-thiouridine(8) synthase ThiI [K03151; EC 2.8.1.4]
